Minicystis-rosea (paromita98/RECONSTRUCTION-OF-GENOME-SCALE-METABOLIC-MODEL): L-glutamine biosynthesis I
Organism: Minicystis rosea
3 reactions and 1 gene.

- NH3 + ATP + L-Glutamate → H+ + ADP + Phosphate + L-Glutamine in the cytosol. L-Glutamate:ammonia ligase (ADP-forming) (EC 6.3.1.2), encoded by NZ_CP016211_1_11647632_11649035.
- NH3 + ATP + Undecaprenyl-diphospho-N-acetylmuramoyl-(N-acetylglucosamine)-L-alanyl-D-glutamyl-L-lysyl-D-alanyl-D-alanine → H+ + ADP + Phosphate + Undecaprenyl-diphospho-N-acetylmuramoyl-(N-acetylglucosamine)-L-alanyl-D-glutaminyl-L-lysyl-D-alanyl-D-alanine in the cytosol. glutamine synthetase, putative (EC 6.3.1.2), encoded by NZ_CP016211_1_11647632_11649035.
- NH3 + ATP + Undecaprenyl-diphospho-N-acetylmuramoyl--N-acetylglucosamine-L-ala-D-glu-meso-2-6-diaminopimeloyl-D-ala-D-ala → H+ + ADP + Phosphate + Undecaprenyl-diphospho-N-acetylmuramoyl-(N-acetylglucosamine)-L-alanyl-D-glutaminyl-meso-2,6-diaminopimeloyl-D-alanyl-D-alanine in the cytosol. glutamine synthetase, putative (EC 6.3.1.2), encoded by NZ_CP016211_1_11647632_11649035.